Organism: Micropruina glycogenica. Proteins placed by automatic annotation (unreviewed entries).

Sub-pathway: menaquinol from 1,4-dihydroxy-2-naphthoate
Step 1 of 2: 1,4-dihydroxy-2-naphthoate polyprenyltransferase (EC 2.5.1.74). Genes: menA (MPLG2_0329, A0A2N9JD24)
  an all-trans-polyprenyl diphosphate + 1,4-dihydroxy-2-naphthoate + H(+) = a 2-demethylmenaquinol + CO2 + diphosphate [RHEA:26478]
Step 2 of 2: demethylmenaquinone methyltransferase (EC 2.1.1.163). Genes: menG (MPLG2_0334, A0A2N9JCU3)
  a 2-demethylmenaquinol + S-adenosyl-L-methionine = a menaquinol + S-adenosyl-L-homocysteine + H(+) [RHEA:42640]

Not placed at a step:
Member: o-succinylbenzoate synthase (EC 4.2.1.113). Genes: menC (MPLG2_0330, A0A2N9JD70)
  (1R,6R)-6-hydroxy-2-succinyl-cyclohexa-2,4-diene-1-carboxylate = 2-succinylbenzoate + H2O [RHEA:10196]
Member: 2-succinyl-5-enolpyruvyl-6-hydroxy-3-cyclohexene-1-carboxylic-acid synthase (EC 2.2.1.9). Genes: menD (MPLG2_0331, A0A2N9JB42)
  isochorismate + 2-oxoglutarate + H(+) = 5-enolpyruvoyl-6-hydroxy-2-succinyl-cyclohex-3-ene-1-carboxylate + CO2 [RHEA:25593]
Member: 1,4-dihydroxy-2-naphthoyl-CoA synthase (EC 4.1.3.36). Genes: menB (MPLG2_2847, A0A2N9JK90)
  2-succinylbenzoyl-CoA + H(+) = 1,4-dihydroxy-2-naphthoyl-CoA + H2O [RHEA:26562]
Other members. Genes: MPLG2_1801 (A0A2N9JH48)

Pathway: menaquinone biosynthesis (quinol/quinone metabolism) in Micropruina glycogenica.
